Phenylalanine metabolism - Manduca sexta (tobacco hornworm)
KEGG pathway msex00360
Organism: Manduca sexta (tobacco hornworm) (Eukaryotes > Animals > Insects > Lepidoptera)
The steps and any description are KEGG's general ones. This genome's genes are matched to them by orthology.
Class: Metabolism > Amino acid metabolism

Reactions
  Phenylpyruvate <=> L-Phenylalanine. L-Phenylalanine + 2-Oxoglutarate <=> Phenylpyruvate + L-Glutamate (R00694, EC 2.6.1.1, 2.6.1.5). Catalysed by tyrosine aminotransferase: 115451923, 115451927; aspartate aminotransferase, cytoplasmic: Got1 (115448797); aspartate aminotransferase, mitochondrial: Got2 (115443693).
  Phenylpyruvate => 2-Hydroxyphenylacetate. Phenylpyruvate + Oxygen <=> 2-Hydroxyphenylacetate + CO2 (R01372, EC 1.13.11.27). Catalysed by 4-hydroxyphenylpyruvate dioxygenase: 115440025, 115456378.
  Phenylacetaldehyde <=> Phenylacetic acid. Phenylacetaldehyde + NAD+ + H2O <=> Phenylacetic acid + NADH + H+ (R02536, EC 1.2.1.5). Catalysed by aldehyde dehydrogenase (NAD(P)+): Aldh-III (115444590).
  Phenylacetaldehyde <=> Phenylacetic acid. Phenylacetaldehyde + NADP+ + H2O <=> Phenylacetic acid + NADPH + H+ (R02537, EC 1.2.1.5). Catalysed by aldehyde dehydrogenase (NAD(P)+): Aldh-III.
  Phenylpyruvate <=> 2-Hydroxy-3-phenylpropenoate (R01378, EC 5.3.2.1). Catalysed by phenylpyruvate tautomerase: Mif (115455689).
  L-Phenylalanine => Phenethylamine. L-Phenylalanine <=> Phenethylamine + CO2 (R00699, EC 4.1.1.28). Catalysed by aromatic-L-amino-acid/L-tryptophan decarboxylase: 119191824, 115449403, 115445050, 119190321.
  Phenethylamine <=> Phenylacetaldehyde. Phenethylamine + Oxygen + H2O <=> Phenylacetaldehyde + Ammonia + Hydrogen peroxide (R02613, EC 1.4.3.4). Catalysed by monoamine oxidase: shps (115448572).
  L-Phenylalanine => L-Tyrosine. Tetrahydrobiopterin + L-Phenylalanine + Oxygen <=> Dihydrobiopterin + L-Tyrosine + H2O (R01795, EC 1.14.16.1). Catalysed by phenylalanine-4-hydroxylase: 115455538.
